# Chlorocyclohexane and chlorobenzene degradation - Bacillus anthracis H9401
KEGG pathway bax00361
Organism: Bacillus anthracis H9401 (Prokaryotes > Bacteria > Bacilli > Bacillus)
Projected from a reference pathway through KEGG orthologs, so not all of it need apply to this organism.
Class: Metabolism > Xenobiotics biodegradation and metabolism

Reactions:
Chloroacetic acid => Glycolate. Chloroacetic acid + H2O <=> Glycolate + Hydrochloric acid (R05287, EC 3.8.1.2). Catalysed by 2-haloacid dehalogenase: H9401_3229, H9401_5400.
4-Chlorocatechol => 5-Chloro-2-hydroxymuconic semialdehyde. 4-Chlorocatechol + Oxygen <=> 5-Chloro-2-hydroxymuconic semialdehyde (R05406, EC 1.13.11.2). Catalysed by catechol 2,3-dioxygenase: H9401_3410, H9401_4376, H9401_4377.
